Peptidoglycan biosynthesis in Pseudoxanthomonas suwonensis

Class: Cell wall biogenesis. Proteins placed by automatic annotation (unreviewed entries).

Member: D-alanine--D-alanine ligase (EC 6.3.2.4). Genes: ddl (WQ53_11525, A0A0E3UNV6)
  2 D-alanine + ATP = D-alanyl-D-alanine + ADP + phosphate + H(+) [RHEA:11224]
Member: UDP-N-acetylmuramate dehydrogenase (EC 1.3.1.98). Genes: murB (WQ53_01200, A0A0E3UM04)
  UDP-N-acetyl-alpha-D-muramate + NADP(+) = UDP-N-acetyl-3-O-(1-carboxyvinyl)-alpha-D-glucosamine + NADPH + H(+) [RHEA:12248]
Member: UDP-N-acetylmuramoyl-L-alanine--D-glutamate ligase (EC 6.3.2.9); UDP-N-acetylmuramoyl-L-alanine--L-glutamate ligase (EC 6.3.2.53). Genes: murD (WQ53_12435, A0A0E3UP19)
  UDP-N-acetyl-alpha-D-muramoyl-L-alanine + D-glutamate + ATP = UDP-N-acetyl-alpha-D-muramoyl-L-alanyl-D-glutamate + ADP + phosphate + H(+) [RHEA:16429]
  UDP-N-acetyl-alpha-D-muramoyl-L-alanine + L-glutamate + ATP = UDP-N-acetyl-alpha-D-muramoyl-L-alanyl-L-glutamate + ADP + phosphate + H(+) [RHEA:58816]
Member: UDP-N-acetylglucosamine 1-carboxyvinyltransferase (EC 2.5.1.7). Genes: murA (WQ53_13495, A0A0E3Z3N8)
  phosphoenolpyruvate + UDP-N-acetyl-alpha-D-glucosamine = UDP-N-acetyl-3-O-(1-carboxyvinyl)-alpha-D-glucosamine + phosphate [RHEA:18681]
Member: UDP-N-acetylmuramate--L-alanine ligase (EC 6.3.2.8). Genes: murC (WQ53_11520, A0A0E3Z1S9)
  UDP-N-acetyl-alpha-D-muramate + L-alanine + ATP = UDP-N-acetyl-alpha-D-muramoyl-L-alanine + ADP + phosphate + H(+) [RHEA:23372]
Member: UDP-N-acetylmuramoyl-L-alanyl-D-glutamate--2,6-diaminopimelate ligase (EC 6.3.2.13). Genes: murE (WQ53_11495, A0A0E3Z371)
  UDP-N-acetyl-alpha-D-muramoyl-L-alanyl-D-glutamate + meso-2,6-diaminopimelate + ATP = UDP-N-acetyl-alpha-D-muramoyl-L-alanyl-gamma-D-glutamyl-meso-2,6-diaminopimelate + ADP + phosphate + H(+) [RHEA:23676]
Member: peptidoglycan glycosyltransferase (EC 2.4.99.28). Genes: mtgA (WQ53_12095, A0A0E3UQ37), WQ53_04190 (A0A0E3YZR8), WQ53_04415 (A0A0E3Z0H8), ftsW (WQ53_11510, A0A0E3Z2B0), mrdB (WQ53_06495, A0A0E3Z2Y1)
  [GlcNAc-(1->4)-Mur2Ac(oyl-L-Ala-gamma-D-Glu-L-Lys-D-Ala-D-Ala)](n)-di-trans,octa-cis-undecaprenyl diphosphate + beta-D-GlcNAc-(1->4)-Mur2Ac(oyl-L-Ala-gamma-D-Glu-L-Lys-D-Ala-D-Ala)-di-trans,octa-cis-undecaprenyl diphosphate = [GlcNAc-(1->4)-Mur2Ac(oyl-L-Ala-gamma-D-Glu-L-Lys-D-Ala-D-Ala)](n+1)-di-trans,octa-cis-undecaprenyl diphosphate + di-trans,octa-cis-undecaprenyl diphosphate + H(+) [RHEA:23708]
Member: UDP-N-acetylmuramoyl-tripeptide--D-alanyl-D-alanine ligase (EC 6.3.2.10). Genes: murF (WQ53_11500, A0A0E3UNV5)
  D-alanyl-D-alanine + UDP-N-acetyl-alpha-D-muramoyl-L-alanyl-gamma-D-glutamyl-meso-2,6-diaminopimelate + ATP = UDP-N-acetyl-alpha-D-muramoyl-L-alanyl-gamma-D-glutamyl-meso-2,6-diaminopimeloyl-D-alanyl-D-alanine + ADP + phosphate + H(+) [RHEA:28374]
Member: phospho-N-acetylmuramoyl-pentapeptide-transferase (EC 2.7.8.13). Genes: mraY (WQ53_11505, A0A0E3UNL3)
  UDP-N-acetyl-alpha-D-muramoyl-L-alanyl-gamma-D-glutamyl-meso-2,6-diaminopimeloyl-D-alanyl-D-alanine + di-trans,octa-cis-undecaprenyl phosphate = di-trans,octa-cis-undecaprenyl diphospho-N-acetyl-alpha-D-muramoyl-L-alanyl-D-glutamyl-meso-2,6-diaminopimeloyl-D-alanyl-D-alanine + UMP [RHEA:28386]
Member: undecaprenyldiphospho-muramoylpentapeptide beta-N-acetylglucosaminyltransferase (EC 2.4.1.227). Genes: murG (WQ53_11515, A0A0E3Z2E0)
  di-trans,octa-cis-undecaprenyl diphospho-N-acetyl-alpha-D-muramoyl-L-alanyl-D-glutamyl-meso-2,6-diaminopimeloyl-D-alanyl-D-alanine + UDP-N-acetyl-alpha-D-glucosamine = di-trans,octa-cis-undecaprenyl diphospho-[N-acetyl-alpha-D-glucosaminyl-(1->4)]-N-acetyl-alpha-D-muramoyl-L-alanyl-D-glutamyl-meso-2,6-diaminopimeloyl-D-alanyl-D-alanine + UDP + H(+) [RHEA:31227]
Member: UDP-N-acetyl-alpha-D-muramoyl-L-alanyl-L-glutamate epimerase (EC 5.1.1.23). Genes: murL (WQ53_12430, A0A0E3Z202)
  UDP-N-acetyl-alpha-D-muramoyl-L-alanyl-L-glutamate + ATP + H2O = UDP-N-acetyl-alpha-D-muramoyl-L-alanyl-D-glutamate + AMP + diphosphate + H(+) [RHEA:58812]
Other members. Genes: WQ53_11010 (A0A0E3UNR9), WQ53_04105 (A0A0E3YZQ8), WQ53_06480 (A0A0E3Z0D7), murJ (WQ53_13075, A0A0E3Z259), ftsI (WQ53_11490, A0A0E3Z4B5), WQ53_01150 (A0A0E3Z5J7)
